A KEGG organism pathway
Organism: Knoellia sp. S7-12 (Prokaryotes > Bacteria > Actinomycetota > Knoellia)
The steps and any description are KEGG's general ones. This genome's genes are matched to them by orthology.
Only part of this genome's gene assignments is listed here.

[Reaction sequence 1 (genes listed for only part of it)]
Step 1: L-Aspartate => Iminoaspartate. Reaction R00481 or R07410 or R07407.
Step 2: Iminoaspartate => Quinolinate. Quinolinate + 2 H2O + Orthophosphate <=> Iminoaspartate + Glycerone phosphate (R04292, EC 2.5.1.72). Catalysed by quinolinate synthase: nadA (V6K52_11950).
Step 3: Quinolinate => Nicotinate D-ribonucleotide. Nicotinate D-ribonucleotide + Diphosphate + CO2 <=> Quinolinate + 5-Phospho-alpha-D-ribose 1-diphosphate (R03348, EC 2.4.2.19). Catalysed by nicotinate-nucleotide pyrophosphorylase (carboxylating): nadC (V6K52_04340).
Step 4: Nicotinate D-ribonucleotide <=> Deamino-NAD+. ATP + Nicotinate D-ribonucleotide <=> Diphosphate + Deamino-NAD+ (R03005, EC 2.7.7.18). Catalysed by nicotinate-nucleotide adenylyltransferase: nadD (V6K52_12825).
Step 5: Deamino-NAD+ => NAD+. Reaction R00189 or R00257.

[Further reactions]
Deamino-NAD+ => Nicotinate D-ribonucleotide. Deamino-NAD+ + H2O <=> AMP + Nicotinate D-ribonucleotide (R03004, EC 3.6.1.22). Catalysed by NAD+ diphosphatase: nudC (V6K52_06105).
NAD+ => Nicotinamide D-ribonucleotide. NAD+ + H2O <=> AMP + Nicotinamide D-ribonucleotide (R00103, EC 3.6.1.22). Catalysed by NAD+ diphosphatase: nudC.
Nicotinamide D-ribonucleotide <=> NAD+. ATP + Nicotinamide D-ribonucleotide <=> Diphosphate + NAD+ (R00137, EC 2.7.7.18). Catalysed by nicotinate-nucleotide adenylyltransferase: nadD.
NAD+ <=> NADP+. NADPH + NAD+ + H+ <=> NADP+ + NADH + H+ (R13176, EC 7.1.1.1). Catalysed by proton-translocating NAD(P)+ transhydrogenase subunit beta: pntB (V6K52_02525).

The pathway described above: Nicotinate and nicotinamide metabolism - Knoellia sp. S7-12
KEGG pathway kno00760
Class: Metabolism > Metabolism of cofactors and vitamins
